Pathway: RNA degradation - Nicrophorus vespilloides (burying beetle)
KEGG pathway nvl03018
Organism: Nicrophorus vespilloides (burying beetle) (Eukaryotes > Animals > Insects > Coleoptera)
Derived from the reference map by orthology, which does not show that the pathway is active here.
Class: Genetic Information Processing > Folding, sorting and degradation

Interactions and regulation (reference wiring, genes placed by orthology)
- Key: -> activation, -| inhibition, => induced expression, =| repressed expression, --- binding, -+- dissociation, ..> indirect effect, -/- lost interaction, ... state change.
- PAN2 --- PAN3
- pAbp/108562950 [PABPC]/108569548 [PABPC] --- 108563841 [TOB]/108566054 [TOB]
- pAbp/108562950 [PABPC]/108569548 [PABPC] -> PAN3 (binding/association)
- pAbp/108562950 [PABPC]/108569548 [PABPC] -> 108569826 [CNOT7_8]

Genes
- Dcps (108563755): m7GpppX diphosphatase [K12584; EC 3.6.1.59]
- Csl4 (108568607): exosome complex component CSL4 [K07573]
- 108560924: exosome complex component RRP4 [K03679]
- Rrp40 (108560384): exosome complex component RRP40 [K03681]
- 108563099: exosome complex component RRP43-like [K12586]
- 108559245: exosome complex component MTR3-like [K12587]
- Rrp42 (108564099): exosome complex component RRP42 [K12589]
- Ski6 (108567828): exosome complex component RRP41 [K11600]
- Rrp46 (108568567): exosome complex component RRP46 [K12590]
- Rrp45 (108569219): exosome complex component rrp45 [K03678]
- Rrp6 (108569113): exosome component 10 [K12591; EC 3.1.13.-]
- 108569910: nuclear nucleic acid-binding protein C1D-like [K12592]
- Mpp6 (108569820): M-phase phosphoprotein 6 [K12593]
- 108559281: non-canonical poly(A) RNA polymerase PAPD5-like [K03514; EC 2.7.7.19]
- Mtr4 (108557812): superkiller viralicidic activity 2-like 2 [K12598; EC 5.6.2.6]
- tst (108561724): helicase SKI2W [K12599; EC 5.6.2.6]
- 108568625: tetratricopeptide repeat protein 37 [K12600]
- 108559526: WD repeat-containing protein 61 [K12602]
- twin (108566863): CCR4-NOT transcription complex subunit 6-like isoform X1 [K12603; EC 3.1.13.4]
- Not1 (108563358): CCR4-NOT transcription complex subunit 1 [K12604]
- Rga (108556295): regulator of gene activity isoform X1 [K12605]
- Not3 (108562144): CCR4-NOT transcription complex subunit 3 [K12580]
- 108566127: uncharacterized protein LOC108566127 [K10643; EC 2.3.2.27]
- 108569826: CCR4-NOT transcription complex subunit 7 [K12581]
- 108568292: cell differentiation protein RCD1 homolog [K12606]
- Not10 (108568568): CCR4-NOT transcription complex subunit 10 [K12607]
- 108569748: ATP-dependent RNA helicase DHX36-like [K14442; EC 5.6.2.6]
- 108556826: poly(A)-specific ribonuclease PARN-like [K01148; EC 3.1.13.4]
- 108567572: poly(A)-specific ribonuclease PARN-like domain-containing protein 1 [K01148; EC 3.1.13.4]
- 108563841: protein Tob1-like [K14443]
- 108566054: protein BTG1-like [K14443]
- pAbp (108557681): polyadenylate-binding protein 4-like isoform X1 [K13126]
- 108562950: polyadenylate-binding protein-like [K13126]
- 108569548: polyadenylate-binding protein 4-like [K13126]
- PAN2 (108558559): PAB-dependent poly(A)-specific ribonuclease subunit PAN2 isoform X1 [K12571; EC 3.1.13.4]
- PAN3 (108565272): PAB-dependent poly(A)-specific ribonuclease subunit PAN3 isoform X1 [K12572]
- DCP1 (108558394): uncharacterized protein LOC108558394 [K12611; EC 3.-.-.-]
- DCP2 (108563721): m7GpppN-mRNA hydrolase [K12613; EC 3.6.1.62]
- me31B (108565157): putative ATP-dependent RNA helicase me31b [K12614; EC 5.6.2.7]
- Edc3 (108565961): enhancer of mRNA-decapping protein 3 isoform X1 [K12615]
- Ge-1 (108568636): enhancer of mRNA-decapping protein 4 isoform X1 [K12616]
- Patr-1 (108559258): protein PAT1 homolog 1 [K12617]
- pcm (108563534): 5'-3' exoribonuclease 1 [K12618; EC 3.1.13.-]
- Rat1 (108567867): 5'-3' exoribonuclease 2 homolog [K12619; EC 3.1.13.-]
- LSm1 (108564917): U6 snRNA-associated Sm-like protein LSm1 [K12620]
- 108559948: U6 snRNA-associated Sm-like protein LSm2 [K12621]
- LSm3 (108566870): U6 snRNA-associated Sm-like protein LSm3 [K12622]
- 108562122: U6 snRNA-associated Sm-like protein LSm4 [K12623]
- 108560316: U6 snRNA-associated Sm-like protein LSm5 isoform X1 [K12624]
- 108566715: U6 snRNA-associated Sm-like protein LSm6 [K12625]
- LSm7 (108558114): U6 snRNA-associated Sm-like protein LSm7 [K12626]
- 108566126: U6 snRNA-associated Sm-like protein LSm8 [K12627]
- Eno (108563925): enolase [K01689; EC 4.2.1.11]
- PNPase (108556819): polyribonucleotide nucleotidyltransferase 1, mitochondrial isoform X1 [K00962; EC 2.7.7.8]
- 108565734: ATP-dependent 6-phosphofructokinase isoform X1 [K00850; EC 2.7.1.11]
- Hsc70-5 (108567647): heat shock 70 kDa protein cognate 5 [K04043]
- Hsp60A (108557652): 60 kDa heat shock protein, mitochondrial [K04077; EC 5.6.1.7]
